Menaquinone biosynthesis in Anaplasma platys

Class: Quinol/quinone metabolism. Proteins placed by automatic annotation (unreviewed entries).

Sub-pathway: menaquinol from 1,4-dihydroxy-2-naphthoate
Step 2 of 2: demethylmenaquinone methyltransferase (EC 2.1.1.163); 2-methoxy-6-polyprenyl-1,4-benzoquinol methylase (EC 2.1.1.201). Genes: ubiE (ANPL_03885, A0A858PYZ9)
  a 2-demethylmenaquinol + S-adenosyl-L-methionine = a menaquinol + S-adenosyl-L-homocysteine + H(+) [RHEA:42640]
  a 2-methoxy-6-(all-trans-polyprenyl)benzene-1,4-diol + S-adenosyl-L-methionine = a 5-methoxy-2-methyl-3-(all-trans-polyprenyl)benzene-1,4-diol + S-adenosyl-L-homocysteine + H(+) [RHEA:28286]
